# Dact3
Organism: Mus musculus (translated from human by orthology)
Evidence: text mining, prediction, high-throughput screens or automatic expansion of pathway diagrams; not curated as such by hand
Identifier: Q0PHV7
Protein name: Dapper homolog 3

Text-mined or predicted regulation:
1. Transcription factors without a cited paper, each regulates transcription of Dact3: Ctcf, Egr1, Fos, Foxa1, Hnf4a, Stat1, Tfap2c, Znf263 [PAZAR, DoRothEA confidence D]; Rad21 [ENCODE-proximal]